Organism: Bifidobacterium tsurumiense. Proteins placed by automatic annotation (unreviewed entries).

Sub-pathway: phenylpyruvate from prephenate
Step 1 of 1: prephenate dehydratase (EC 4.2.1.51). Genes: BITS_1773 (A0A087EDC2)
  prephenate + H(+) = 3-phenylpyruvate + CO2 + H2O [RHEA:21648]

Pathway: L-phenylalanine biosynthesis (amino-acid biosynthesis) in Bifidobacterium tsurumiense.
